Pathway: Sulfur metabolism - Thauera sp. GDN1
KEGG pathway thag00920
Organism: Thauera sp. GDN1 (Prokaryotes > Bacteria > Betaproteobacteria > Thauera)
The steps and any description are KEGG's general ones. This genome's genes are matched to them by orthology.
Only part of this genome's gene assignments is listed here.
Class: Metabolism > Energy metabolism

## Cysteine biosynthesis, serine => cysteine (module M00021, complete in this genome)
(1) L-Serine => O-Acetyl-L-serine. L-Serine + Acetyl-CoA <=> O-Acetyl-L-serine + CoA (R00586, EC 2.3.1.30). Catalysed by serine O-acetyltransferase: cysE (CKCBHOJB_02002).
(2) O-Acetyl-L-serine + Hydrogen sulfide => L-Cysteine. O-Acetyl-L-serine + Hydrogen sulfide <=> L-Cysteine + Acetate (R00897, EC 2.5.1.47). Catalysed by cysteine synthase: srpG (CKCBHOJB_00390).

## Assimilatory sulfate reduction, sulfate => H2S (module M00176, partly present)
(1) Sulfate <=> Adenylyl sulfate. ATP + Sulfate <=> Diphosphate + Adenylyl sulfate (R00529, EC 2.7.7.4). Catalysed by bifunctional enzyme CysN/CysC: cysNC (CKCBHOJB_02349); sulfate adenylyltransferase subunit 1: cysN (CKCBHOJB_03136); sulfate adenylyltransferase subunit 2: cysD_1 (CKCBHOJB_02348), cysD_2 (CKCBHOJB_03135).
(2) Adenylyl sulfate => 3'-Phosphoadenylyl sulfate. ATP + Adenylyl sulfate <=> ADP + 3'-Phosphoadenylyl sulfate (R00509, EC 2.7.1.25). Catalysed by bifunctional enzyme CysN/CysC: cysNC.
(3) 3'-Phosphoadenylyl sulfate => Sulfite. Thioredoxin + 3'-Phosphoadenylyl sulfate <=> Thioredoxin disulfide + Sulfite + Adenosine 3',5'-bisphosphate (R02021, EC 1.8.4.8). Catalysed by phosphoadenosine phosphosulfate reductase: cysH (CKCBHOJB_03133).
(4) Sulfite <=> Hydrogen sulfide. Hydrogen sulfide + 3 NADP+ + 3 H2O <=> Sulfite + 3 NADPH + 3 H+ (R00858, EC 1.8.1.2). Catalysed by sulfite reductase (NADPH) hemoprotein beta-component: sir (CKCBHOJB_03131).

## Dimethylsulfoniopropionate (DMSP) degradation, demethylation pathway, DMSP => methanethiol (module M00990, partly present)
(1) S,S-Dimethyl-beta-propiothetin => 3-(Methylthio)propanoate. Reaction R10333.
(2) 3-(Methylthio)propanoate => 3-(Methylthio)propanoyl-CoA. ATP + 3-(Methylthio)propanoate + CoA <=> AMP + Diphosphate + 3-(Methylthio)propanoyl-CoA (R10820, EC 6.2.1.44). Catalysed by 3-(methylthio)propionyl---CoA ligase: CKCBHOJB_01951, CKCBHOJB_03008.
(3) 3-(Methylthio)propanoyl-CoA => 3-(Methylthio)acryloyl-CoA. 3-(Methylthio)propanoyl-CoA + Acceptor <=> 3-(Methylthio)acryloyl-CoA + Reduced acceptor (R11130, EC 1.3.99.41). Catalysed by 3-(methylsulfanyl)propanoyl-CoA dehydrogenase: dmdC (CKCBHOJB_01958).
(4) 3-(Methylthio)acryloyl-CoA => Methanethiol + Acetaldehyde. Reaction R10936.

## Further reactions
  Thiosulfate => Sulfate. Thiosulfate + 5 H2O + 8 Ferricytochrome c <=> 2 Sulfate + 8 Ferrocytochrome c + 10 H+ (R10151). Catalysed by L-cysteine S-thiosulfotransferase: soxA_2 (CKCBHOJB_02865); L-cysteine S-thiosulfotransferase: CKCBHOJB_02864; S-sulfosulfanyl-L-cysteine sulfohydrolase: mggB (CKCBHOJB_02863); sulfane dehydrogenase subunit SoxC: yedY (CKCBHOJB_02869); S-disulfanyl-L-cysteine oxidoreductase SoxD: CKCBHOJB_02868.
  Hydrogen sulfide => Sulfur. Hydrogen sulfide + 2 Ferricytochrome c <=> Sulfur + 2 Ferrocytochrome c + 2 H+ (R09499, EC 1.8.2.3). Catalysed by sulfide dehydrogenase [flavocytochrome c] flavoprotein chain: fccB (CKCBHOJB_02872); cytochrome subunit of sulfide dehydrogenase: fccA (CKCBHOJB_02871).
  Sulfate <=> Adenylyl sulfate. ADP + Sulfate <=> Orthophosphate + Adenylyl sulfate (R00530, EC 2.7.7.5). Catalysed by sulfate adenylyltransferase (ADP) / ATP adenylyltransferase: CKCBHOJB_00564, CKCBHOJB_01649.
  3'-Phosphoadenylyl sulfate => Adenylyl sulfate. 3'-Phosphoadenylyl sulfate + H2O <=> Adenylyl sulfate + Orthophosphate (R00508, EC 3.1.3.7). Catalysed by 3'(2'), 5'-bisphosphate nucleotidase: cysQ (CKCBHOJB_02350).
  O-Succinyl-L-homoserine + Hydrogen sulfide => Succinate + L-Homocysteine. O-Succinyl-L-homoserine + Hydrogen sulfide <=> L-Homocysteine + Succinate (R01288, EC 2.5.1.48, 2.5.1.-). Catalysed by cystathionine gamma-synthase: metB (CKCBHOJB_01065); O-succinylhomoserine sulfhydrylase: metZ (CKCBHOJB_01295).
  Hydrogen sulfide => Polysulfide. n Hydrogen sulfide + n Quinone <=> Polysulfide + n Hydroquinone (R10152, EC 1.8.5.4). Catalysed by sulfide:quinone oxidoreductase: sqr_1 (CKCBHOJB_01876), sqr_2 (CKCBHOJB_02082).
  Methanethiol => Dimethyl sulfide. S-Adenosyl-L-methionine + Methanethiol <=> S-Adenosyl-L-homocysteine + Dimethyl sulfide (R11546, EC 2.1.1.334). Catalysed by methanethiol S-methyltransferase: CKCBHOJB_03461.
  Thiosulfate => Sulfite. Thiosulfate + Cyanide ion <=> Sulfite + Thiocyanate (R01931, EC 2.8.1.1). Catalysed by thiosulfate/3-mercaptopyruvate sulfurtransferase: rhdA (CKCBHOJB_00408), sseB (CKCBHOJB_02892).
  Tetrathionate => Thiosulfate. Tetrathionate + 2 e- <=> 2 Thiosulfate (R10150). Catalysed by tetrathionate reductase subunit A: ttrA (CKCBHOJB_02764); tetrathionate reductase subunit B: ttrB (CKCBHOJB_02766); tetrathionate reductase subunit C: ttrC (CKCBHOJB_02765).
  L-Homoserine => O-Succinyl-L-homoserine. Succinyl-CoA + L-Homoserine <=> CoA + O-Succinyl-L-homoserine (R01777, EC 2.3.1.46). Catalysed by homoserine O-acetyltransferase/O-succinyltransferase: metXS (CKCBHOJB_03555).

## Other genes on the map
  cysA_4 (CKCBHOJB_03344): Sulfate/thiosulfate import ATP-binding protein CysA [K02045; EC 7.3.2.3]
  cysT (CKCBHOJB_03342): sulfate/thiosulfate transport system permease protein [K02046]
  sbp_2 (CKCBHOJB_03341): sulfate/thiosulfate transport system substrate-binding protein [K02048]
  ssuB (CKCBHOJB_02601): Aliphatic sulfonates import ATP-binding protein SsuB [K15555; EC 7.6.2.14]
  sbp_1 (CKCBHOJB_03334): sulfate/thiosulfate transport system substrate-binding protein [K23163]

## Modules complete in this genome
  Cysteine biosynthesis, serine => cysteine (M00021)
  Sulfur oxidation, SOX system, thiosulfate => sulfate (M00595)
  Sulfide oxidation, sulfide => sulfur (M00985)
